Fatty acid biosynthesis - Emiliania huxleyi
KEGG pathway ehx00061
Organism: Emiliania huxleyi (Eukaryotes > Protists > other Eukaryota > Haptophyta)
The steps and any description are KEGG's general ones. This genome's genes are matched to them by orthology.
Class: Metabolism > Lipid metabolism

[Fatty acid biosynthesis, elongation (module M00083, complete in this genome)]
1. Acetyl-[acyl-carrier protein] + Malonyl-[acyl-carrier protein] => Acetoacetyl-[acp]. Acetyl-[acyl-carrier protein] + Malonyl-[acyl-carrier protein] <=> Acetoacetyl-[acp] + CO2 + Acyl-carrier protein (R04355, EC 2.3.1.179). Catalysed by 3-oxoacyl-[acyl-carrier-protein] synthase II: EMIHUDRAFT_111887, EMIHUDRAFT_415523, EMIHUDRAFT_438034.
2. Acetoacetyl-[acp] <=> (3R)-3-Hydroxybutanoyl-[acyl-carrier protein]. (3R)-3-Hydroxybutanoyl-[acyl-carrier protein] + NADP+ <=> Acetoacetyl-[acp] + NADPH + H+ (R04533, EC 1.1.1.100). Catalysed by 3-oxoacyl-[acyl-carrier protein] reductase: EMIHUDRAFT_438770, EMIHUDRAFT_462459, EMIHUDRAFT_468694.
3. (3R)-3-Hydroxybutanoyl-[acyl-carrier protein] <=> But-2-enoyl-[acyl-carrier protein]. (3R)-3-Hydroxybutanoyl-[acyl-carrier protein] <=> But-2-enoyl-[acyl-carrier protein] + H2O (R04428, EC 4.2.1.59). Catalysed by 3-hydroxyacyl-[acyl-carrier-protein] dehydratase: EMIHUDRAFT_349920, EMIHUDRAFT_369379.
4. But-2-enoyl-[acyl-carrier protein] <=> Butyryl-[acp]. Butyryl-[acp] + NAD+ <=> But-2-enoyl-[acyl-carrier protein] + NADH + H+ (R04429, EC 1.3.1.9). Catalysed by enoyl-[acyl-carrier protein] reductase I: EMIHUDRAFT_462385. Alternatively: Butyryl-[acp] + NADP+ <=> But-2-enoyl-[acyl-carrier protein] + NADPH + H+ (R04430, EC 1.3.1.10). Catalysed by enoyl-[acyl-carrier protein] reductase I: EMIHUDRAFT_462385.
5. Butyryl-[acp] + Malonyl-[acyl-carrier protein] => 3-Oxohexanoyl-[acp]. Butyryl-[acp] + Malonyl-[acyl-carrier protein] <=> 3-Oxohexanoyl-[acp] + CO2 + Acyl-carrier protein (R04952, EC 2.3.1.179). Catalysed by 3-oxoacyl-[acyl-carrier-protein] synthase II: EMIHUDRAFT_111887, EMIHUDRAFT_415523, EMIHUDRAFT_438034.
6. 3-Oxohexanoyl-[acp] <=> (3R)-3-Hydroxyhexanoyl-[acyl-carrier protein]. (3R)-3-Hydroxyhexanoyl-[acyl-carrier protein] + NADP+ <=> 3-Oxohexanoyl-[acp] + NADPH + H+ (R04953, EC 1.1.1.100). Catalysed by 3-oxoacyl-[acyl-carrier protein] reductase: EMIHUDRAFT_438770, EMIHUDRAFT_462459, EMIHUDRAFT_468694.
7. (3R)-3-Hydroxyhexanoyl-[acyl-carrier protein] <=> trans-Hex-2-enoyl-[acp]. (3R)-3-Hydroxyhexanoyl-[acyl-carrier protein] <=> trans-Hex-2-enoyl-[acp] + H2O (R04954, EC 4.2.1.59). Catalysed by 3-hydroxyacyl-[acyl-carrier-protein] dehydratase: EMIHUDRAFT_349920, EMIHUDRAFT_369379.
8. trans-Hex-2-enoyl-[acp] <=> Hexanoyl-[acp]. Hexanoyl-[acp] + NAD+ <=> trans-Hex-2-enoyl-[acp] + NADH + H+ (R04955, EC 1.3.1.9). Catalysed by enoyl-[acyl-carrier protein] reductase I: EMIHUDRAFT_462385. Alternatively: Hexanoyl-[acp] + NADP+ <=> trans-Hex-2-enoyl-[acp] + NADPH + H+ (R04956, EC 1.3.1.10). Catalysed by enoyl-[acyl-carrier protein] reductase I: EMIHUDRAFT_462385.
9. Hexanoyl-[acp] + Malonyl-[acyl-carrier protein] => 3-Oxooctanoyl-[acp]. Hexanoyl-[acp] + Malonyl-[acyl-carrier protein] <=> 3-Oxooctanoyl-[acp] + CO2 + Acyl-carrier protein (R04957, EC 2.3.1.179). Catalysed by 3-oxoacyl-[acyl-carrier-protein] synthase II: EMIHUDRAFT_111887, EMIHUDRAFT_415523, EMIHUDRAFT_438034.
10. 3-Oxooctanoyl-[acp] <=> (3R)-3-Hydroxyoctanoyl-[acyl-carrier protein]. (3R)-3-Hydroxyoctanoyl-[acyl-carrier protein] + NADP+ <=> 3-Oxooctanoyl-[acp] + NADPH + H+ (R04536, EC 1.1.1.100). Catalysed by 3-oxoacyl-[acyl-carrier protein] reductase: EMIHUDRAFT_438770, EMIHUDRAFT_462459, EMIHUDRAFT_468694.
11. (3R)-3-Hydroxyoctanoyl-[acyl-carrier protein] <=> trans-Oct-2-enoyl-[acp]. (3R)-3-Hydroxyoctanoyl-[acyl-carrier protein] <=> trans-Oct-2-enoyl-[acp] + H2O (R04537, EC 4.2.1.59). Catalysed by 3-hydroxyacyl-[acyl-carrier-protein] dehydratase: EMIHUDRAFT_349920, EMIHUDRAFT_369379.
12. trans-Oct-2-enoyl-[acp] <=> Octanoyl-[acp]. Octanoyl-[acp] + NAD+ <=> trans-Oct-2-enoyl-[acp] + NADH + H+ (R04958, EC 1.3.1.9). Catalysed by enoyl-[acyl-carrier protein] reductase I: EMIHUDRAFT_462385. Alternatively: Octanoyl-[acp] + NADP+ <=> trans-Oct-2-enoyl-[acp] + NADPH + H+ (R04959, EC 1.3.1.10). Catalysed by enoyl-[acyl-carrier protein] reductase I: EMIHUDRAFT_462385.
13. Octanoyl-[acp] + Malonyl-[acyl-carrier protein] => 3-Oxodecanoyl-[acp]. Octanoyl-[acp] + Malonyl-[acyl-carrier protein] <=> 3-Oxodecanoyl-[acp] + CO2 + Acyl-carrier protein (R04960, EC 2.3.1.179). Catalysed by 3-oxoacyl-[acyl-carrier-protein] synthase II: EMIHUDRAFT_111887, EMIHUDRAFT_415523, EMIHUDRAFT_438034.
14. 3-Oxodecanoyl-[acp] <=> (3R)-3-Hydroxydecanoyl-[acyl-carrier protein]. (3R)-3-Hydroxydecanoyl-[acyl-carrier protein] + NADP+ <=> 3-Oxodecanoyl-[acp] + NADPH (R04534, EC 1.1.1.100). Catalysed by 3-oxoacyl-[acyl-carrier protein] reductase: EMIHUDRAFT_438770, EMIHUDRAFT_462459, EMIHUDRAFT_468694.
15. (3R)-3-Hydroxydecanoyl-[acyl-carrier protein] <=> trans-Dec-2-enoyl-[acp]. (3R)-3-Hydroxydecanoyl-[acyl-carrier protein] <=> trans-Dec-2-enoyl-[acp] + H2O (R04535, EC 4.2.1.59). Catalysed by 3-hydroxyacyl-[acyl-carrier-protein] dehydratase: EMIHUDRAFT_349920, EMIHUDRAFT_369379.
16. trans-Dec-2-enoyl-[acp] <=> Decanoyl-[acp]. Decanoyl-[acp] + NAD+ <=> trans-Dec-2-enoyl-[acp] + NADH + H+ (R04961, EC 1.3.1.9). Catalysed by enoyl-[acyl-carrier protein] reductase I: EMIHUDRAFT_462385. Alternatively: Decanoyl-[acp] + NADP+ <=> trans-Dec-2-enoyl-[acp] + NADPH + H+ (R04962, EC 1.3.1.10). Catalysed by enoyl-[acyl-carrier protein] reductase I: EMIHUDRAFT_462385.
17. Decanoyl-[acp] + Malonyl-[acyl-carrier protein] => 3-Oxododecanoyl-[acp]. Decanoyl-[acp] + Malonyl-[acyl-carrier protein] <=> 3-Oxododecanoyl-[acp] + CO2 + Acyl-carrier protein (R04963, EC 2.3.1.179). Catalysed by 3-oxoacyl-[acyl-carrier-protein] synthase II: EMIHUDRAFT_111887, EMIHUDRAFT_415523, EMIHUDRAFT_438034.
18. 3-Oxododecanoyl-[acp] <=> (3R)-3-Hydroxydodecanoyl-[acyl-carrier protein]. (3R)-3-Hydroxydodecanoyl-[acyl-carrier protein] + NADP+ <=> 3-Oxododecanoyl-[acp] + NADPH + H+ (R04964, EC 1.1.1.100). Catalysed by 3-oxoacyl-[acyl-carrier protein] reductase: EMIHUDRAFT_438770, EMIHUDRAFT_462459, EMIHUDRAFT_468694.
19. (3R)-3-Hydroxydodecanoyl-[acyl-carrier protein] <=> trans-Dodec-2-enoyl-[acp]. (3R)-3-Hydroxydodecanoyl-[acyl-carrier protein] <=> trans-Dodec-2-enoyl-[acp] + H2O (R04965, EC 4.2.1.59). Catalysed by 3-hydroxyacyl-[acyl-carrier-protein] dehydratase: EMIHUDRAFT_349920, EMIHUDRAFT_369379.
20. trans-Dodec-2-enoyl-[acp] <=> Dodecanoyl-[acyl-carrier protein]. Dodecanoyl-[acyl-carrier protein] + NAD+ <=> trans-Dodec-2-enoyl-[acp] + NADH + H+ (R04724, EC 1.3.1.9). Catalysed by enoyl-[acyl-carrier protein] reductase I: EMIHUDRAFT_462385. Alternatively: Dodecanoyl-[acyl-carrier protein] + NADP+ <=> trans-Dodec-2-enoyl-[acp] + NADPH + H+ (R04725, EC 1.3.1.10). Catalysed by enoyl-[acyl-carrier protein] reductase I: EMIHUDRAFT_462385.
21. Dodecanoyl-[acyl-carrier protein] + Malonyl-[acyl-carrier protein] => 3-Oxotetradecanoyl-[acp]. Dodecanoyl-[acyl-carrier protein] + Malonyl-[acyl-carrier protein] <=> 3-Oxotetradecanoyl-[acp] + CO2 + Acyl-carrier protein (R04726, EC 2.3.1.179). Catalysed by 3-oxoacyl-[acyl-carrier-protein] synthase II: EMIHUDRAFT_111887, EMIHUDRAFT_415523, EMIHUDRAFT_438034.
22. 3-Oxotetradecanoyl-[acp] <=> (3R)-3-Hydroxytetradecanoyl-[acyl-carrier protein]. (3R)-3-Hydroxytetradecanoyl-[acyl-carrier protein] + NADP+ <=> 3-Oxotetradecanoyl-[acp] + NADPH + H+ (R04566, EC 1.1.1.100). Catalysed by 3-oxoacyl-[acyl-carrier protein] reductase: EMIHUDRAFT_438770, EMIHUDRAFT_462459, EMIHUDRAFT_468694.
23. (3R)-3-Hydroxytetradecanoyl-[acyl-carrier protein] <=> trans-Tetradec-2-enoyl-[acp]. (3R)-3-Hydroxytetradecanoyl-[acyl-carrier protein] <=> trans-Tetradec-2-enoyl-[acp] + H2O (R04568, EC 4.2.1.59). Catalysed by 3-hydroxyacyl-[acyl-carrier-protein] dehydratase: EMIHUDRAFT_349920, EMIHUDRAFT_369379.
24. trans-Tetradec-2-enoyl-[acp] <=> Tetradecanoyl-[acp]. Tetradecanoyl-[acp] + NAD+ <=> trans-Tetradec-2-enoyl-[acp] + NADH + H+ (R04966, EC 1.3.1.9). Catalysed by enoyl-[acyl-carrier protein] reductase I: EMIHUDRAFT_462385. Alternatively: Tetradecanoyl-[acp] + NADP+ <=> trans-Tetradec-2-enoyl-[acp] + NADPH + H+ (R04967, EC 1.3.1.10). Catalysed by enoyl-[acyl-carrier protein] reductase I: EMIHUDRAFT_462385.
25. Tetradecanoyl-[acp] + Malonyl-[acyl-carrier protein] => 3-Oxohexadecanoyl-[acp]. Tetradecanoyl-[acp] + Malonyl-[acyl-carrier protein] <=> 3-Oxohexadecanoyl-[acp] + CO2 + Acyl-carrier protein (R04968, EC 2.3.1.179). Catalysed by 3-oxoacyl-[acyl-carrier-protein] synthase II: EMIHUDRAFT_111887, EMIHUDRAFT_415523, EMIHUDRAFT_438034.
26. 3-Oxohexadecanoyl-[acp] <=> (3R)-3-Hydroxypalmitoyl-[acyl-carrier protein]. (3R)-3-Hydroxypalmitoyl-[acyl-carrier protein] + NADP+ <=> 3-Oxohexadecanoyl-[acp] + NADPH + H+ (R04543, EC 1.1.1.100). Catalysed by 3-oxoacyl-[acyl-carrier protein] reductase: EMIHUDRAFT_438770, EMIHUDRAFT_462459, EMIHUDRAFT_468694.
27. (3R)-3-Hydroxypalmitoyl-[acyl-carrier protein] <=> trans-Hexadec-2-enoyl-[acp]. (3R)-3-Hydroxypalmitoyl-[acyl-carrier protein] <=> trans-Hexadec-2-enoyl-[acp] + H2O (R04544, EC 4.2.1.59). Catalysed by 3-hydroxyacyl-[acyl-carrier-protein] dehydratase: EMIHUDRAFT_349920, EMIHUDRAFT_369379.
28. trans-Hexadec-2-enoyl-[acp] <=> Hexadecanoyl-[acp]. Hexadecanoyl-[acp] + NAD+ <=> trans-Hexadec-2-enoyl-[acp] + NADH + H+ (R04969, EC 1.3.1.9). Catalysed by enoyl-[acyl-carrier protein] reductase I: EMIHUDRAFT_462385. Alternatively: Hexadecanoyl-[acp] + NADP+ <=> trans-Hexadec-2-enoyl-[acp] + NADPH + H+ (R04970, EC 1.3.1.10). Catalysed by enoyl-[acyl-carrier protein] reductase I: EMIHUDRAFT_462385.

[Fatty acid biosynthesis, initiation (module M00082, partly present)]
1. Acetyl-CoA <=> Malonyl-CoA. Reaction R00742. No gene is listed for this step.
2. Malonyl-CoA => Malonyl-[acyl-carrier protein]. Malonyl-CoA + Acyl-carrier protein <=> CoA + Malonyl-[acyl-carrier protein] (R01626, EC 2.3.1.39). Catalysed by [acyl-carrier-protein] S-malonyltransferase: MAT1 (EMIHUDRAFT_414354), EMIHUDRAFT_62772.
3. From the substrate of step 1: Acetyl-CoA => Acetyl-[acyl-carrier protein]. Reaction R01624. No gene is listed for this step.
4. Acetyl-[acyl-carrier protein] + Malonyl-[acyl-carrier protein] => Acetoacetyl-[acp]. Reaction R04355 (EMIHUDRAFT_111887, EMIHUDRAFT_415523, EMIHUDRAFT_438034), as in step 1 of module M00083.
Alternative to steps 3-4: Acetyl-CoA + Malonyl-[acyl-carrier protein] => Acetoacetyl-[acp]. Acetyl-CoA + Malonyl-[acyl-carrier protein] <=> Acetoacetyl-[acp] + CoA + CO2 (R10707, EC 2.3.1.180). Catalysed by 3-oxoacyl-[acyl-carrier-protein] synthase III: EMIHUDRAFT_447603.

[Further reactions]
Hexadecanoic acid => Palmitoyl-CoA. ATP + Hexadecanoic acid + CoA <=> AMP + Palmitoyl-CoA + Diphosphate (R01280, EC 6.2.1.3). Catalysed by long-chain-fatty-acid---CoA ligase: EMIHUDRAFT_197433, EMIHUDRAFT_225887, EMIHUDRAFT_308982, EMIHUDRAFT_353558, EMIHUDRAFT_418537, EMIHUDRAFT_459357, EMIHUDRAFT_469801, EMIHUDRAFT_74898; long-chain-fatty-acid---CoA ligase: LCFACS1 (EMIHUDRAFT_456684), EMIHUDRAFT_458886, EMIHUDRAFT_465241, EMIHUDRAFT_469039.
Acyl-[acyl-carrier protein] + Malonyl-[acyl-carrier protein] => 3-Oxoacyl-[acyl-carrier protein]. Acyl-[acyl-carrier protein] + Malonyl-[acyl-carrier protein] <=> 3-Oxoacyl-[acyl-carrier protein] + CO2 + Acyl-carrier protein (R02768, EC 2.3.1.179). Catalysed by 3-oxoacyl-[acyl-carrier-protein] synthase II: EMIHUDRAFT_111887, EMIHUDRAFT_415523, EMIHUDRAFT_438034.
3-Oxoacyl-[acyl-carrier protein] <=> (3R)-3-Hydroxyacyl-[acyl-carrier protein]. (3R)-3-Hydroxyacyl-[acyl-carrier protein] + NADP+ <=> 3-Oxoacyl-[acyl-carrier protein] + NADPH + H+ (R02767, EC 1.1.1.100). Catalysed by 3-oxoacyl-[acyl-carrier protein] reductase: EMIHUDRAFT_438770, EMIHUDRAFT_462459, EMIHUDRAFT_468694.
(3R)-3-Hydroxyacyl-[acyl-carrier protein] <=> trans-2,3-Dehydroacyl-[acyl-carrier protein]. (3R)-3-Hydroxyacyl-[acyl-carrier protein] <=> trans-2,3-Dehydroacyl-[acyl-carrier protein] + H2O (R10208, EC 4.2.1.59). Catalysed by 3-hydroxyacyl-[acyl-carrier-protein] dehydratase: EMIHUDRAFT_349920, EMIHUDRAFT_369379.
trans-2,3-Dehydroacyl-[acyl-carrier protein] <=> Acyl-[acyl-carrier protein]. Acyl-[acyl-carrier protein] + NAD+ <=> trans-2,3-Dehydroacyl-[acyl-carrier protein] + NADH + H+ (R01403, EC 1.3.1.9). Catalysed by enoyl-[acyl-carrier protein] reductase I: EMIHUDRAFT_462385.
trans-2,3-Dehydroacyl-[acyl-carrier protein] <=> Acyl-[acyl-carrier protein]. Acyl-[acyl-carrier protein] + NADP+ <=> trans-2,3-Dehydroacyl-[acyl-carrier protein] + NADPH + H+ (R01404, EC 1.3.1.10). Catalysed by enoyl-[acyl-carrier protein] reductase I: EMIHUDRAFT_462385.
Hexadecanoyl-[acp] + Malonyl-[acyl-carrier protein] => 3-Oxostearoyl-[acp]. Hexadecanoyl-[acp] + Malonyl-[acyl-carrier protein] <=> 3-Oxostearoyl-[acp] + Acyl-carrier protein + CO2 (R07762, EC 2.3.1.179). Catalysed by 3-oxoacyl-[acyl-carrier-protein] synthase II: EMIHUDRAFT_111887, EMIHUDRAFT_415523, EMIHUDRAFT_438034.
3-Oxostearoyl-[acp] <=> (3R)-3-Hydroxyoctadecanoyl-[acyl-carrier protein]. 3-Oxostearoyl-[acp] + NADPH + H+ <=> (3R)-3-Hydroxyoctadecanoyl-[acyl-carrier protein] + NADP+ (R07763, EC 1.1.1.100). Catalysed by 3-oxoacyl-[acyl-carrier protein] reductase: EMIHUDRAFT_438770, EMIHUDRAFT_462459, EMIHUDRAFT_468694.
(3R)-3-Hydroxyoctadecanoyl-[acyl-carrier protein] <=> (2E)-Octadecenoyl-[acp]. (3R)-3-Hydroxyoctadecanoyl-[acyl-carrier protein] <=> (2E)-Octadecenoyl-[acp] + H2O (R07764, EC 2.3.1.-, 4.2.1.-). Catalysed by 3-hydroxyacyl-[acyl-carrier-protein] dehydratase: EMIHUDRAFT_349920, EMIHUDRAFT_369379.
(2E)-Octadecenoyl-[acp] <=> Octadecanoyl-[acyl-carrier protein]. (2E)-Octadecenoyl-[acp] + NADH + H+ <=> Octadecanoyl-[acyl-carrier protein] + NAD+ (R07765, EC 1.3.1.9). Catalysed by enoyl-[acyl-carrier protein] reductase I: EMIHUDRAFT_462385.
Long-chain fatty acid => Long-chain acyl-CoA. ATP + Long-chain fatty acid + CoA <=> AMP + Diphosphate + Long-chain acyl-CoA (R00390, EC 6.2.1.3). Catalysed by long-chain-fatty-acid---CoA ligase: EMIHUDRAFT_197433, EMIHUDRAFT_225887, EMIHUDRAFT_308982, EMIHUDRAFT_353558, EMIHUDRAFT_418537, EMIHUDRAFT_459357, EMIHUDRAFT_469801, EMIHUDRAFT_74898; long-chain-fatty-acid---CoA ligase: LCFACS1, EMIHUDRAFT_458886, EMIHUDRAFT_465241, EMIHUDRAFT_469039.

[Other genes on the map]
EMIHUDRAFT_437007: putative mitochondrial acyl carrier protein [K03955]
EMIHUDRAFT_441229: putative mitochondrial acyl carrier protein [K03955]

[Modules complete in this genome]
beta-Oxidation, acyl-CoA synthesis (M00086)
Fatty acid biosynthesis, elongation (M00083)
